One subsystem of EMBL GEMs Glaciecola pallidula DSM 14239 ACAM 615, a genome-scale metabolic model of Glaciecola pallidula DSM 14239 ACAM 615: 11 reactions and 6 genes.
The model file names no subsystems; reactions are grouped by the subsystem or pathway that their identifiers have in BiGG, VMH, KEGG or MetaCyc, so a group may be only a fragment of its pathway.

1. Dihydroxy acid dehydratase  2 3 dihydroxy 3 methylpentanoate
   (R)-2,3-Dihydroxy-3-methylpentanoate -> H2O + R 2 Oxo 3 methylpentanoate  (cytosol)

2. Isoleucine dehydrogenase, EC 1.4.1.20, 1.4.1.9
   H2O + L-Isoleucine + NAD+ <-> H+ + NADH + Ammonium + R 2 Oxo 3 methylpentanoate  (cytosol)
   Genes: WP_006010784.1

3. Histidinol phosphate transaminase, EC 2.6.1.9
   L-Glutamate + 3-(Imidazol-4-yl)-2-oxopropyl phosphate -> 2-Oxoglutarate + H+ + L-Histidinol phosphate  (cytosol)
   Genes: WP_026843685.1

4. Ornithine carbamoyltransferase, EC 2.1.3.3
   Carbamoyl phosphate + L Ornithine <-> L-Citrulline + H+ + Phosphate  (cytosol)
   Genes: WP_006011189.1

5. 5 deoxyribos 5 ylhomocysteinase, EC 4.4.1.21
   H2O + S-Ribosyl-L-homocysteine -> L-Homocysteine + D-Ribose  (cytosol)

6. O succinylhomoserine lyase  methanethiol, EC 4.2.99.9
   O-Succinyl-L-homoserine + Methanethiol -> H+ + L-Methionine + Succinate  (cytosol)

7. L methionine R oxide  H2O2
   Hydrogen peroxide + L-Methionine -> H2O + L methionine R oxide  (cytosol)
   Genes: WP_006012004.1

8. L methionine R oxide reductase  trdrd
   Reduced thioredoxin + L methionine R oxide -> H2O + L-Methionine + Oxidized thioredoxin  (cytosol)
   Genes: WP_006012004.1

9. L methionine S oxide reductase  H2O2
   Hydrogen peroxide + L-Methionine -> H2O + L Methionine S oxide  (cytosol)
   Genes: WP_006014537.1

10. L methionine S oxide reductase  trdrd, EC 1.8.4.13, 1.8.4.14
   Reduced thioredoxin + L Methionine S oxide -> H2O + L-Methionine + Oxidized thioredoxin  (cytosol)
   Genes: WP_006014537.1

11. Tryptophanase  L cysteine, EC 4.4.1.1, 4.4.1.28, 4.4.1.8
   L-Cysteine + H2O -> H+ + Hydrogen sulfide + Ammonium + Pyruvate  (cytosol)
   Genes: WP_006010348.1

Subsystem: Amino acids and related molecules